Fc epsilon RI signaling pathway - Myotis davidii (David's myotis)
KEGG pathway myd04664
Organism: Myotis davidii (David's myotis) (Eukaryotes > Animals > Mammals > Chiroptera)
Derived from the reference map by orthology, which does not show that the pathway is active here.
Class: Organismal Systems > Immune system

Interactions and regulation (reference wiring, genes placed by orthology)
* 102754308 [IGH]/107181583 [IGH]/107182802 [IGH] activates the complex of MS4A2 + FCER1A + FCER1G.
* INPP5D inhibits Phosphatidylinositol-3,4,5-trisphosphate.
* Phosphatidylinositol-3,4,5-trisphosphate binds PLCG1/PLCG2.
* PLCG1/PLCG2 activates D-myo-Inositol 1,4,5-trisphosphate.
* LYN activates MS4A2, FCER1G, BTK and SYK by phosphorylation.
* LYN inhibits FYN.
* BTK activates PLCG1/PLCG2 by phosphorylation.
* FYN activates GAB2 by phosphorylation.
* GAB2 activates PIK3CA group (PIK3CA, PIK3CB, PIK3CD, PIK3R1, PIK3R3, PIK3R2).
* PIK3CA group activates PDPK1 and RAC1/RAC2/RAC3.
* PDPK1 activates AKT3/AKT2.
* RAC1/RAC2/RAC3 activates MAP2K4/MAP2K7 and MAP2K3/MAP2K6.
* MAP2K3/MAP2K6 activates MAPK14 group (MAPK14, MAPK13, MAPK12, MAPK11).
* MAP2K4/MAP2K7 activates MAPK8/MAPK9/102775351 [JNK].
* SYK activates PLCG1/PLCG2, PIK3CA group, LCP2, VAV3/VAV1/VAV2 and LAT by phosphorylation.
* SYK activates GAB2.
* SYK binds FCER1G.
* LCP2 activates PLCG1/PLCG2 and VAV3/VAV1/VAV2.
* VAV3/VAV1/VAV2 activates RAC1/RAC2/RAC3.
* LAT activates GRB2.
* GRB2 activates SOS2/SOS1.
* SOS2/SOS1 activates HRAS/KRAS/NRAS.
* HRAS/KRAS/NRAS activates RAF1.
* RAF1 activates MAP2K1/MAP2K2.
* MAP2K1/MAP2K2 activates MAPK1/MAPK3 by phosphorylation.
* MAPK1/MAPK3 activates PLA2G4D group (PLA2G4D, PLA2G4E, PLA2G4F, JMJD7, PLA2G4A).
* PLA2G4D group activates Arachidonate.
* 102754308 [IGH]/107181583 [IGH]/107182802 [IGH] activates the complex of FCER1G + MS4A2 + FCER1A.

Genes
* ALOX5 (102754419): arachidonate 5-lipoxygenase [K00461; EC 1.13.11.34]
* PIK3CA (102758951): phosphatidylinositol-4,5-bisphosphate 3-kinase catalytic subunit alpha [K00922; EC 2.7.1.153]
* PIK3CB (102764343): phosphatidylinositol-4,5-bisphosphate 3-kinase catalytic subunit beta [K00922; EC 2.7.1.153]
* PIK3CD (102766356): phosphatidylinositol-4,5-bisphosphate 3-kinase catalytic subunit delta [K00922; EC 2.7.1.153]
* PLCG1 (102756475): phospholipase C gamma 1 [K01116; EC 3.1.4.11]
* PIK3R1 (102753036): phosphoinositide-3-kinase regulatory subunit 1 [K02649]
* PIK3R3 (102760468): phosphoinositide-3-kinase regulatory subunit 3 [K02649]
* PIK3R2 (102763670): phosphoinositide-3-kinase regulatory subunit 2 [K02649]
* PRKCA (102765661): protein kinase C alpha [K02677; EC 2.7.11.13]
* HRAS (102762537): HRas proto-oncogene, GTPase [K02833]
* INPP5D (102769498): inositol polyphosphate-5-phosphatase D [K03084; EC 3.1.3.86]
* SOS2 (102763262): SOS Ras/Rho guanine nucleotide exchange factor 2 [K03099]
* SOS1 (102768105): SOS Ras/Rac guanine nucleotide exchange factor 1 [K03099]
* TNF (102758774): tumor necrosis factor [K03156]
* GRB2 (102754991): growth factor receptor bound protein 2 [K04364]
* RAF1 (102772748): Raf-1 proto-oncogene, serine/threonine kinase [K04366; EC 2.7.11.1]
* MAP2K1 (102763997): mitogen-activated protein kinase kinase 1 [K04368; EC 2.7.12.2]
* MAP2K2 (102757282): mitogen-activated protein kinase kinase 2 [K04369; EC 2.7.12.2]
* MAPK1 (102769037): mitogen-activated protein kinase 1 [K04371; EC 2.7.11.24]
* MAPK3 (102775211): mitogen-activated protein kinase 3 [K04371; EC 2.7.11.24]
* RAC1 (102759477): ras-related C3 botulinum toxin substrate 1 (rho family, small GTP binding protein Rac1) [K04392]
* MAP2K4 (102769098): mitogen-activated protein kinase kinase 4 [K04430; EC 2.7.12.2]
* MAP2K7 (102760954): mitogen-activated protein kinase kinase 7 [K04431; EC 2.7.12.2]
* MAP2K3 (102765923): mitogen-activated protein kinase kinase 3 [K04432; EC 2.7.12.2]
* MAP2K6 (102759247): mitogen-activated protein kinase kinase 6 [K04433; EC 2.7.12.2]
* MAPK8 (102764416): mitogen-activated protein kinase 8 [K04440; EC 2.7.11.24]
* MAPK9 (102772062): mitogen-activated protein kinase 9 [K04440; EC 2.7.11.24]
* 102775351: mitogen-activated protein kinase 10 [K04440; EC 2.7.11.24]
* MAPK14 (102755728): mitogen-activated protein kinase 14 [K04441; EC 2.7.11.24]
* MAPK13 (102756012): mitogen-activated protein kinase 13 [K04441; EC 2.7.11.24]
* MAPK12 (102770021): mitogen-activated protein kinase 12 [K04441; EC 2.7.11.24]
* MAPK11 (102770309): mitogen-activated protein kinase 11 [K04441; EC 2.7.11.24]
* AKT3 (102772266): AKT serine/threonine kinase 3 [K04456; EC 2.7.11.1]
* AKT2 (102773065): AKT serine/threonine kinase 2 [K04456; EC 2.7.11.1]
* CSF2 (102768422): colony stimulating factor 2 [K05427]
* IL5 (102765865): interleukin 5 [K05428]
* IL4 (102773980): interleukin 4 [K05430]
* IL13 (102774264): interleukin 13 [K05435]
* FYN (102751410): FYN proto-oncogene, Src family tyrosine kinase [K05703; EC 2.7.10.2]
* VAV3 (102758091): vav guanine nucleotide exchange factor 3 [K05730]
* VAV1 (102759764): vav guanine nucleotide exchange factor 1 [K05730]
* VAV2 (102763071): vav guanine nucleotide exchange factor 2 [K05730]
* LYN (102755397): LYN proto-oncogene, Src family tyrosine kinase [K05854; EC 2.7.10.2]
* SYK (102772593): spleen associated tyrosine kinase [K05855; EC 2.7.10.2]
* PLCG2 (102773476): phospholipase C gamma 2 [K05859; EC 3.1.4.11]
* PDPK1 (102756818): 3-phosphoinositide dependent protein kinase 1 [K06276; EC 2.7.11.1]
* 102754308: putative V-set and immunoglobulin domain-containing-like protein IGHV4OR15-8 [K06856]
* 107181583: putative V-set and immunoglobulin domain-containing-like protein IGHV4OR15-8 [K06856]
* 107182802: putative V-set and immunoglobulin domain-containing-like protein IGHV4OR15-8 [K06856]
* LCP2 (102757528): lymphocyte cytosolic protein 2 [K07361]
* LAT (102762878): linker for activation of T-cells [K07362]
* BTK (102758552): Bruton tyrosine kinase [K07370; EC 2.7.10.2]
* KRAS (102762284): KRAS proto-oncogene, GTPase [K07827]
* NRAS (102761492): neuroblastoma RAS viral oncogene homolog [K07828]
* RAC2 (102768116): ras-related C3 botulinum toxin substrate 2 (rho family, small GTP binding protein Rac2) [K07860]
* RAC3 (102760578): ras-related C3 botulinum toxin substrate 3 (rho family, small GTP binding protein Rac3) [K07861]
* FCER1G (102771438): Fc fragment of IgE receptor Ig [K07983]
* FCER1A (102763832): high affinity immunoglobulin epsilon receptor subunit alpha [K08089]
* MS4A2 (102770277): membrane spanning 4-domains A2 [K08090]
* GAB2 (102754414): GRB2-associated-binding protein 2 [K08091]
* PLA2G4D (102754320): phospholipase A2 group IVD [K16342; EC 3.1.1.4]
* PLA2G4E (102754611): phospholipase A2 group IVE [K16342; EC 3.1.1.4]
* PLA2G4F (102771796): phospholipase A2 group IVF [K16342; EC 3.1.1.4]
* JMJD7 (102772466): jumonji domain containing 7 [K16342; EC 3.1.1.4]
* PLA2G4A (102774327): phospholipase A2 group IVA [K16342; EC 3.1.1.4]
* ALOX5AP (102769315): arachidonate 5-lipoxygenase-activating protein [K20735]
